Propanoyl-CoA degradation in Ornithorhynchus anatinus

Class: Metabolic intermediate metabolism. Proteins placed by automatic annotation (unreviewed entries).

Sub-pathway: succinyl-CoA from propanoyl-CoA
Step 1 of 3: propionyl-CoA carboxylase (EC 6.4.1.3). Genes: PCCA (A0A6I8N7F7)
  propanoyl-CoA + hydrogencarbonate + ATP = (S)-methylmalonyl-CoA + ADP + phosphate + H(+) [RHEA:23720]
  butanoyl-CoA + hydrogencarbonate + ATP = (2S)-ethylmalonyl-CoA + ADP + phosphate + H(+) [RHEA:59520]

Not placed at a step:
Other members. Genes: PCCA (F7CY97)
